L-lysine biosynthesis via DAP pathway in Shouchella clausii KSM-K16

Class: Amino-acid biosynthesis. Proteins placed by automatic annotation (unreviewed entries).

Sub-pathway: (S)-tetrahydrodipicolinate from L-aspartate
Step 1 of 4: aspartate kinase (EC 2.7.2.4). Genes: dapG (ABC2215, Q5WFV5), ABC1763 (Q5WH57)
  L-aspartate + ATP = 4-phospho-L-aspartate + ADP [RHEA:23776]
Step 2 of 4: aspartate-semialdehyde dehydrogenase (EC 1.2.1.11). Genes: asd (ABC2216, Q5WFV4)
  L-aspartate 4-semialdehyde + phosphate + NADP(+) = 4-phospho-L-aspartate + NADPH + H(+) [RHEA:24284]
Step 3 of 4: 4-hydroxy-tetrahydrodipicolinate synthase (EC 4.3.3.7). Genes: dapA (ABC2214, Q5WFV6), dapA (ABC2030, Q5WGE0), ABC0222 (Q5WLJ0)
  L-aspartate 4-semialdehyde + pyruvate = (2S,4S)-4-hydroxy-2,3,4,5-tetrahydrodipicolinate + H2O + H(+) [RHEA:34171]

Sub-pathway: LL-2,6-diaminopimelate from (S)-tetrahydrodipicolinate (succinylase route)
Step 3 of 3: succinyl-diaminopimelate desuccinylase (EC 3.5.1.18). Genes: ABC0668 (Q5WK98), ABC0570 (Q5WKJ5)
  N-succinyl-(2S,6S)-2,6-diaminopimelate + H2O = (2S,6S)-2,6-diaminopimelate + succinate [RHEA:22608]

Sub-pathway: DL-2,6-diaminopimelate from LL-2,6-diaminopimelate
Step 1 of 1: diaminopimelate epimerase (EC 5.1.1.7). Genes: dapF (ABC2934, Q5WDU2)
  (2S,6S)-2,6-diaminopimelate = meso-2,6-diaminopimelate [RHEA:15393]

Sub-pathway: L-lysine from DL-2,6-diaminopimelate
Step 1 of 1: diaminopimelate decarboxylase (EC 4.1.1.20). Genes: lysA (ABC1801, Q5WH19)
  meso-2,6-diaminopimelate + H(+) = L-lysine + CO2 [RHEA:15101]
